Phospholipid biosynthesis in Methanomicrobium antiquum DSM 21220

Genome GCF_029633915.1 (Euryarchaeota); 3 of 8 orthologous groups present.

- CdsA, CDP-diglyceride synthetase (COG0575; EC 2.7.7.41): L1994_RS06235 (WP_278100814.1, 163 aa)
- Cls, Phosphatidylserine/phosphatidylglycerophosphate/cardiolipin synthase (COG1502; EC 2.7.8.8): L1994_RS00540 (WP_278099755.1, 240 aa), L1994_RS03350 (WP_278100278.1, 516 aa), L1994_RS10185 (WP_278099332.1, 569 aa)
- PgsA, Phosphatidylglycerophosphate synthase (COG0558; EC 2.7.8.5): L1994_RS01590 (WP_278099952.1, 199 aa), L1994_RS07835 (WP_278098892.1, 213 aa)
Not found in this genome: PlsB (COG2937), PlsC (COG0204), Psd (COG0688), PgpA (COG1267), PgpB (COG0671)
